One subsystem of AGORA2 Bifidobacterium coryneforme Bma6, a genome-scale metabolic model of Bifidobacterium coryneforme Bma6, version 2.01: 10 reactions and 10 genes.

1. 3-deoxy-D-arabino-heptulosonate 7-phosphate synthetase, EC 4.1.2.15
   D-Erythrose 4-phosphate + H2O + Phosphoenolpyruvate -> 2-Dehydro-3-deoxy-D-arabino-heptonate 7-phosphate + phosphate  (cytosol)
   Genes: unknown genes and (Bifidobacterium_coryneforme_Bma6__.RAST.CDS.1214 or Bifidobacterium_coryneforme_Bma6__.RAST.CDS.1215)

2. 3-dehydroquinate synthase, EC 4.2.3.4
   2-Dehydro-3-deoxy-D-arabino-heptonate 7-phosphate -> 3-Dehydroquinate + phosphate  (cytosol)
   Genes: Bifidobacterium_coryneforme_Bma6__.RAST.CDS.754

3. 3-dehydroquinate dehydratase, irreversible, EC 4.2.1.10
   3-Dehydroquinate -> 3-Dehydroshikimate + H2O  (cytosol)
   Genes: Bifidobacterium_coryneforme_Bma6__.RAST.CDS.753

4. shikimate dehydrogenase, EC 1.1.1.25
   3-Dehydroshikimate + H+ + NADPH <-> NADP+ + Shikimate  (cytosol)
   Genes: Bifidobacterium_coryneforme_Bma6__.RAST.CDS.693

5. shikimate kinase, EC 2.7.1.71
   ATP + Shikimate -> ADP + H+ + Shikimate 5-phosphate  (cytosol)
   Genes: Bifidobacterium_coryneforme_Bma6__.RAST.CDS.754

6. 3-phosphoshikimate 1-carboxyvinyltransferase, EC 2.5.1.19
   Phosphoenolpyruvate + Shikimate 5-phosphate <-> 5-O-(1-Carboxyvinyl)-3-phosphoshikimate + phosphate  (cytosol)
   Genes: Bifidobacterium_coryneforme_Bma6__.RAST.CDS.774

7. chorismate synthase, EC 4.2.3.5
   5-O-(1-Carboxyvinyl)-3-phosphoshikimate -> chorismate + phosphate  (cytosol)
   Genes: Bifidobacterium_coryneforme_Bma6__.RAST.CDS.755

8. L-arogenate:2-oxoglutarate aminotransferase, EC 2.6.1.57
   L-Arogenate + Oxaloacetate <-> L-aspartate + Prephenate  (cytosol)
   Genes: Bifidobacterium_coryneforme_Bma6__.RAST.CDS.1190

9. prephenate dehydratase, EC 4.2.1.51
   H+ + Prephenate -> CO2 + H2O + keto-phenylpyruvate  (cytosol)
   Genes: Bifidobacterium_coryneforme_Bma6__.RAST.CDS.510

10. Phenylalanine Transaminase, EC 2.6.1.1, 2.6.1.42, 2.6.1.5, 2.6.1.57, 2.6.1.58, 2.6.1.9
   2-Oxoglutarate + L-phenylalanine <-> L-glutamate + keto-phenylpyruvate  (cytosol)
   Genes: Bifidobacterium_coryneforme_Bma6__.RAST.CDS.433 and Bifidobacterium_coryneforme_Bma6__.RAST.CDS.1190

Genes: Bifidobacterium_coryneforme_Bma6__.RAST.CDS.755, Bifidobacterium_coryneforme_Bma6__.RAST.CDS.1214, Bifidobacterium_coryneforme_Bma6__.RAST.CDS.1215, Bifidobacterium_coryneforme_Bma6__.RAST.CDS.754, Bifidobacterium_coryneforme_Bma6__.RAST.CDS.753, Bifidobacterium_coryneforme_Bma6__.RAST.CDS.1190, Bifidobacterium_coryneforme_Bma6__.RAST.CDS.433, Bifidobacterium_coryneforme_Bma6__.RAST.CDS.510, Bifidobacterium_coryneforme_Bma6__.RAST.CDS.774, Bifidobacterium_coryneforme_Bma6__.RAST.CDS.693

Subsystem: Phenylalanine metabolism